Organism: Zea mays
Source: MapMan bin assignment (PLAZA 5.0)

Genes assigned to this bin (3):
- LOC100384414 (uncharacterized LOC100384414)
- LOC103637390 (uncharacterized LOC103637390)
- LOC100384052 (uncharacterized LOC100384052)

MapMan bin: Vesicle trafficking > post-Golgi trafficking > clathrin coated vesicle (CCV) machinery > TPLATE cargo co-adaptor complex > component TWD40
Identifier: 22.3.1.7.4
Parent bin: Vesicle trafficking > post-Golgi trafficking > clathrin coated vesicle (CCV) machinery > TPLATE cargo co-adaptor complex
